Trichuris-muris-Bay-2023-iTMU798 (StochasticBiology/MROs): Fatty Acid Degradation
Organism: Trichuris muris
7 reactions and 6 genes.
The model file names no subsystems; reactions are grouped by the subsystem or pathway that their identifiers have in BiGG, VMH, KEGG or MetaCyc, so a group may be only a fragment of its pathway.

1. RHEA:28354, EC 1.3.8.7, 1.3.99.-
   FAD + H(+) + decanoyl-CoA ⇌ (2E)-decenoyl-CoA + FADH2  (mitochondria)
   Genes: TMUE_3000011831

2. RHEA:30747, EC 1.3.8.7, 1.3.8.8, 1.3.8.9, 1.3.99.-
   FAD + hexadecanoyl-CoA + H(+) ⇌ (2E)-hexadecenoyl-CoA + FADH2  (mitochondria)
   Genes: TMUE_3000011831 and (TMUE_0000001764 or TMUE_1000005908)

3. RHEA:31039, EC 1.3.8.7, 1.3.8.8, 1.3.8.9, 1.3.99.-
   dodecanoyl-CoA + FAD + H(+) ⇌ FADH2 + (2E)-dodecenoyl-CoA  (mitochondria)
   Genes: TMUE_3000011831

4. RHEA:30943, EC 1.3.8.7, 1.3.99.-
   octanoyl-CoA + FAD + H(+) ⇌ FADH2 + (2E)-octenoyl-CoA  (mitochondria)
   Genes: TMUE_3000011831

5. RHEA:31207, EC 1.3.8.5
   FAD + H(+) + hexanoyl-CoA ⇌ FADH2 + (2E)-hexenoyl-CoA  (mitochondria)
   Genes: TMUE_0000001764 and TMUE_3000011831

6. RHEA:28358, EC 1.3.8.7, 1.3.8.8, 1.3.8.9, 1.3.99.-
   FAD + H(+) + tetradecanoyl-CoA ⇌ FADH2 + (2E)-tetradecenoyl-CoA  (mitochondria)
   Genes: TMUE_3000011831 and (TMUE_0000001764 or TMUE_1000005908)

7. KEGG:R01704, EC 1.2.1.48
   H2O + NAD(+) + hexadecanal ⇌ hexadecanoate + NADH + 2 H(+)  (cytosol)
   Genes: TMUE_0000001435 or TMUE_0000002465 or TMUE_2000009606

Genes: TMUE_3000011831, TMUE_0000001764, TMUE_1000005908, TMUE_0000001435, TMUE_0000002465, TMUE_2000009606